Thiamine metabolism - Cellulophaga baltica NN016038
KEGG pathway cbal00730
Organism: Cellulophaga baltica NN016038 (Prokaryotes > Bacteria > Bacteroidota > Cellulophaga)
The steps and any description are KEGG's general ones. This genome's genes are matched to them by orthology.
Class: Metabolism > Metabolism of cofactors and vitamins

Thiamine biosynthesis, prokaryotes, AIR (+ DXP/tyrosine) => TMP/TPP (module M00127, partly present)
1. Sulfur-carrier protein => Adenylyl-[sulfur-carrier protein]. Reaction R07459. No gene is listed for this step.
2. Adenylyl-[sulfur-carrier protein] => Thiocarboxy-[sulfur-carrier protein]. Reaction R07461. No gene is listed for this step.
3. New starting compound: L-Tyrosine => Iminoglycine. L-Tyrosine + S-Adenosyl-L-methionine + Reduced acceptor <=> Iminoglycine + 4-Cresol + 5'-Deoxyadenosine + L-Methionine + Acceptor (R10246, EC 4.1.99.19). Catalysed by 2-iminoacetate synthase: thiH (M667_10615).
4. 1-Deoxy-D-xylulose 5-phosphate + Iminoglycine + Thiocarboxy-[sulfur-carrier protein] => 2-[(2R,5Z)-2-Carboxy-4-methylthiazol-5(2H)-ylidene]ethyl phosphate. 1-Deoxy-D-xylulose 5-phosphate + Iminoglycine + Thiocarboxy-[sulfur-carrier protein] <=> 2-[(2R,5Z)-2-Carboxy-4-methylthiazol-5(2H)-ylidene]ethyl phosphate + Sulfur-carrier protein + 2 H2O (R10247, EC 2.8.1.10). Catalysed by thiazole synthase: M667_10610.
5. 2-[(2R,5Z)-2-Carboxy-4-methylthiazol-5(2H)-ylidene]ethyl phosphate => 2-(2-Carboxy-4-methylthiazol-5-yl)ethyl phosphate. Reaction R09977. No gene is listed for this step.
6. New starting compound: Aminoimidazole ribotide => 4-Amino-2-methyl-5-(phosphooxymethyl)pyrimidine. Aminoimidazole ribotide + S-Adenosyl-L-methionine <=> 4-Amino-2-methyl-5-(phosphooxymethyl)pyrimidine + 5'-Deoxyadenosine + L-Methionine + Formate + CO (R03472, EC 4.1.99.17). Catalysed by phosphomethylpyrimidine synthase: M667_10595.
7. 4-Amino-2-methyl-5-(phosphooxymethyl)pyrimidine => 4-Amino-5-hydroxymethyl-2-methylpyrimidine diphosphate. ATP + 4-Amino-2-methyl-5-(phosphooxymethyl)pyrimidine <=> ADP + 4-Amino-5-hydroxymethyl-2-methylpyrimidine diphosphate (R04509, EC 2.7.4.7). Catalysed by hydroxymethylpyrimidine/phosphomethylpyrimidine kinase: M667_03885.
8. 4-Amino-5-hydroxymethyl-2-methylpyrimidine diphosphate + 2-(2-Carboxy-4-methylthiazol-5-yl)ethyl phosphate => Thiamin monophosphate. 4-Amino-5-hydroxymethyl-2-methylpyrimidine diphosphate + 2-(2-Carboxy-4-methylthiazol-5-yl)ethyl phosphate <=> Thiamin monophosphate + Diphosphate + CO2 (R10712, EC 2.5.1.3). Catalysed by thiamine-phosphate pyrophosphorylase: M667_10600, M667_10605.
9. Thiamin monophosphate => Thiamin diphosphate. ATP + Thiamin monophosphate <=> ADP + Thiamin diphosphate (R00617, EC 2.7.4.16). Catalysed by thiamine-monophosphate kinase: M667_05735.

Thiamine salvage pathway, HMP/HET => TMP (module M00899, partly present)
1. 5-(2-Hydroxyethyl)-4-methylthiazole => 4-Methyl-5-(2-phosphooxyethyl)thiazole. Reaction R04448. No gene is listed for this step.
2. New starting compound: 4-Amino-5-hydroxymethyl-2-methylpyrimidine => 4-Amino-2-methyl-5-(phosphooxymethyl)pyrimidine. ATP + 4-Amino-5-hydroxymethyl-2-methylpyrimidine <=> ADP + 4-Amino-2-methyl-5-(phosphooxymethyl)pyrimidine (R03471, EC 2.7.1.49). Catalysed by hydroxymethylpyrimidine/phosphomethylpyrimidine kinase: M667_03885.
3. 4-Amino-2-methyl-5-(phosphooxymethyl)pyrimidine => 4-Amino-5-hydroxymethyl-2-methylpyrimidine diphosphate. Reaction R04509 (M667_03885), as in step 7 of module M00127.
4. 4-Amino-5-hydroxymethyl-2-methylpyrimidine diphosphate + 4-Methyl-5-(2-phosphooxyethyl)thiazole => Thiamin monophosphate. 4-Amino-5-hydroxymethyl-2-methylpyrimidine diphosphate + 4-Methyl-5-(2-phosphooxyethyl)thiazole <=> Diphosphate + Thiamin monophosphate (R03223, EC 2.5.1.3). Catalysed by thiamine-phosphate pyrophosphorylase: M667_10600, M667_10605.

Further reactions
* Glycine => Iminoglycine. Glycine + Oxygen <=> Iminoglycine + Hydrogen peroxide (R07463, EC 1.4.3.19). Catalysed by glycine oxidase: M667_02270.
* Thiamin monophosphate => Thiamine. Thiamin monophosphate + H2O <=> Thiamine + Orthophosphate (R02135, EC 3.1.3.1, 3.1.3.100). Catalysed by alkaline phosphatase: M667_13600; ribosome biogenesis GTPase / thiamine phosphate phosphatase: M667_08225.
* Thiamin diphosphate => Thiamin monophosphate. Thiamin diphosphate + H2O <=> Thiamin monophosphate + Orthophosphate (R00615, EC 3.6.1.-). Catalysed by ribosome biogenesis GTPase / thiamine phosphate phosphatase: M667_08225.
* Thiamin diphosphate => Thiamin triphosphate. Thiamin diphosphate + ADP <=> Thiamin triphosphate + AMP (R11319, EC 2.7.4.3). Catalysed by adenylate kinase: M667_12585, M667_01290.
* D-Glyceraldehyde 3-phosphate + Pyruvate => 1-Deoxy-D-xylulose 5-phosphate. Pyruvate + D-Glyceraldehyde 3-phosphate <=> 1-Deoxy-D-xylulose 5-phosphate + CO2 (R05636, EC 2.2.1.7). Catalysed by 1-deoxy-D-xylulose-5-phosphate synthase: M667_06230.
* [Enzyme]-cysteine + L-Cysteine => [Enzyme]-S-sulfanylcysteine. [Enzyme]-cysteine + L-Cysteine <=> [Enzyme]-S-sulfanylcysteine + L-Alanine (R07460, EC 2.8.1.7). Catalysed by cysteine desulfurase: M667_10305.
